Purine nucleotide biosynthesis in Vibrio renipiscarius

Class: Purine metabolism. Proteins placed by automatic annotation (unreviewed entries).

Other members. Genes: purR (OJ16_13335, A0A0C2NBU2)
